Organism: Leptolinea tardivitalis. Proteins placed by automatic annotation (unreviewed entries).

Sub-pathway: CoA from (R)-pantothenate
Step 1 of 5: pantothenate kinase (EC 2.7.1.33). Genes: coaX (ADM99_05635, A0A0P6XBF8)
  (R)-pantothenate + ATP = (R)-4'-phosphopantothenate + ADP + H(+) [RHEA:16373]
Step 3 of 5: phosphopantothenoylcysteine decarboxylase (EC 4.1.1.36); phosphopantothenate--cysteine ligase (CTP) (EC 6.3.2.5). Genes: coaBC (ADM99_05640, A0A0P6X0B8)
  N-[(R)-4-phosphopantothenoyl]-L-cysteine + H(+) = (R)-4'-phosphopantetheine + CO2 [RHEA:16793]
  (R)-4'-phosphopantothenate + L-cysteine + CTP = N-[(R)-4-phosphopantothenoyl]-L-cysteine + CMP + diphosphate + H(+) [RHEA:19397]
Step 4 of 5: pantetheine-phosphate adenylyltransferase (EC 2.7.7.3). Genes: coaD (ADM99_09880, A0A0P6XQK7)
  (R)-4'-phosphopantetheine + ATP + H(+) = 3'-dephospho-CoA + diphosphate [RHEA:19801]
Step 5 of 5: dephospho-CoA kinase (EC 2.7.1.24). Genes: coaE (ADM99_09430, A0A0P6WNP9)
  3'-dephospho-CoA + ATP = ADP + CoA + H(+) [RHEA:18245]

Pathway: coenzyme A biosynthesis (cofactor biosynthesis) in Leptolinea tardivitalis.
